A KEGG organism pathway
Organism: Cryptobacterium curtum (Prokaryotes > Bacteria > Actinomycetota > Cryptobacterium)
Genes are placed on KEGG's reference pathway by orthology. The organism may not use every step.

[Reaction sequence 1]
1) D-Fructose 6-phosphate => D-Glucosamine 6-phosphate. L-Glutamine + D-Fructose 6-phosphate <=> L-Glutamate + D-Glucosamine 6-phosphate (R00768, EC 2.6.1.16). Catalysed by glutamine---fructose-6-phosphate transaminase (isomerizing): Ccur_04700.
2) D-Glucosamine 6-phosphate <=> alpha-D-Glucosamine 1-phosphate. alpha-D-Glucosamine 1-phosphate <=> D-Glucosamine 6-phosphate (R02060, EC 5.4.2.10). Catalysed by phosphoglucosamine mutase: Ccur_03830.
3) alpha-D-Glucosamine 1-phosphate => N-Acetyl-alpha-D-glucosamine 1-phosphate. Acetyl-CoA + alpha-D-Glucosamine 1-phosphate <=> CoA + N-Acetyl-alpha-D-glucosamine 1-phosphate (R05332, EC 2.3.1.157). Catalysed by bifunctional UDP-N-acetylglucosamine pyrophosphorylase / glucosamine-1-phosphate N-acetyltransferase: Ccur_03960.
4) N-Acetyl-alpha-D-glucosamine 1-phosphate => UDP-N-acetyl-alpha-D-glucosamine. UTP + N-Acetyl-alpha-D-glucosamine 1-phosphate <=> Diphosphate + UDP-N-acetyl-alpha-D-glucosamine (R00416, EC 2.7.7.23). Catalysed by bifunctional UDP-N-acetylglucosamine pyrophosphorylase / glucosamine-1-phosphate N-acetyltransferase: Ccur_03960.
5) UDP-N-acetyl-alpha-D-glucosamine => UDP-N-acetyl-3-(1-carboxyvinyl)-D-glucosamine. Phosphoenolpyruvate + UDP-N-acetyl-alpha-D-glucosamine <=> UDP-N-acetyl-3-(1-carboxyvinyl)-D-glucosamine + Orthophosphate (R00660, EC 2.5.1.7). Catalysed by UDP-N-acetylglucosamine 1-carboxyvinyltransferase: Ccur_12250.
6) UDP-N-acetyl-3-(1-carboxyvinyl)-D-glucosamine => UDP-N-acetylmuramate. UDP-N-acetylmuramate + NAD+ <=> UDP-N-acetyl-3-(1-carboxyvinyl)-D-glucosamine + NADH + H+ (R03191, EC 1.3.1.98). Catalysed by UDP-N-acetylmuramate dehydrogenase: Ccur_06150. Alternatively: UDP-N-acetylmuramate + NADP+ <=> UDP-N-acetyl-3-(1-carboxyvinyl)-D-glucosamine + NADPH + H+ (R03192, EC 1.3.1.98). Catalysed by UDP-N-acetylmuramate dehydrogenase: Ccur_06150.

[Reaction sequence 2]
1) alpha-D-Glucose => alpha-D-Glucose 6-phosphate. ATP + alpha-D-Glucose <=> ADP + alpha-D-Glucose 6-phosphate (R01786, EC 2.7.1.2). Catalysed by glucokinase: Ccur_06730.
2) alpha-D-Glucose 6-phosphate <=> D-Glucose 1-phosphate. D-Glucose 1-phosphate <=> alpha-D-Glucose 6-phosphate (R00959, EC 5.4.2.2). Catalysed by phosphoglucomutase: Ccur_07360.
3) D-Glucose 1-phosphate <=> UDP-glucose. UTP + D-Glucose 1-phosphate <=> Diphosphate + UDP-glucose (R00289, EC 2.7.7.9). Catalysed by UTP--glucose-1-phosphate uridylyltransferase: Ccur_05040.

[Reaction sequence 3]
1) UDP-glucose <=> UDP-alpha-D-galactose (R00291, EC 5.1.3.2). Catalysed by UDP-glucose 4-epimerase: Ccur_07350.
2) UDP-alpha-D-galactose <=> UDP-alpha-D-galactofuranose (R00505, EC 5.4.99.9). Catalysed by UDP-galactopyranose mutase: Ccur_08330.

[Further reactions]
D-Glucosamine 6-phosphate => D-Fructose 6-phosphate. D-Glucosamine 6-phosphate + H2O <=> D-Fructose 6-phosphate + Ammonia (R00765, EC 3.5.99.6). Catalysed by glucosamine-6-phosphate deaminase: Ccur_06760.
N-Acetyl-D-mannosamine 6-phosphate <=> N-Acetyl-D-glucosamine 6-phosphate. N-Acetyl-D-glucosamine 6-phosphate <=> N-Acetyl-D-mannosamine 6-phosphate (R02087, EC 5.1.3.9). Catalysed by N-acylglucosamine-6-phosphate 2-epimerase: Ccur_06740.
N-Acetyl-D-glucosamine 6-phosphate => D-Glucosamine 6-phosphate. N-Acetyl-D-glucosamine 6-phosphate + H2O <=> D-Glucosamine 6-phosphate + Acetate (R02059, EC 3.5.1.25). Catalysed by N-acetylglucosamine-6-phosphate deacetylase: Ccur_06750.
alpha-D-Glucose 6-phosphate <=> beta-D-Fructose 6-phosphate (R02740, EC 5.3.1.9). Catalysed by glucose-6-phosphate isomerase: Ccur_01170.
alpha-D-Glucose 6-phosphate <=> D-Fructose 6-phosphate (R13199, EC 5.3.1.9). Catalysed by glucose-6-phosphate isomerase: Ccur_01170.
D-Glucose 1-phosphate <=> CDP-glucose. CTP + D-Glucose 1-phosphate <=> Diphosphate + CDP-glucose (R00956, EC 2.7.7.33). Catalysed by glucose-1-phosphate cytidylyltransferase: Ccur_10400.
UDP-L-arabinose <=> UDP-L-arabinofuranose (R09009, EC 5.4.99.9). Catalysed by UDP-galactopyranose mutase: Ccur_08330.

Name of this pathway: Amino sugar and nucleotide sugar metabolism - Cryptobacterium curtum
KEGG pathway ccu00520
Class: Metabolism > Glycan biosynthesis and metabolism

[Modules complete in this genome]
UDP-Glc biosynthesis, Glc => UDP-Glc (M00549)
UDP-GlcNAc biosynthesis, prokaryotes, Fru-6P => UDP-GlcNAc (M00909)
UDP-MurNAc biosynthesis, Fru-6P => UDP-MurNAc (M00995)
UDP-Galf biosynthesis, UDP-Glc => UDP-Galf (M01004)
